Pyridoxine 5'-phosphate biosynthesis in Xenorhabdus miraniensis

Class: Cofactor biosynthesis. Proteins placed by automatic annotation (unreviewed entries).

Sub-pathway: pyridoxine 5'-phosphate from D-erythrose 4-phosphate
Step 1 of 5: erythrose-4-phosphate dehydrogenase (EC 1.2.1.72). Genes: epd (Xmir_01248, A0A2D0JTX4)
  D-erythrose 4-phosphate + NAD(+) + H2O = 4-phospho-D-erythronate + NADH + 2 H(+) [RHEA:12056]
Step 2 of 5: 4-phosphoerythronate dehydrogenase (EC 1.1.1.290). Genes: pdxB (Xmir_00753, A0A2D0JUI3)
  4-phospho-D-erythronate + NAD(+) = (R)-3-hydroxy-2-oxo-4-phosphooxybutanoate + NADH + H(+) [RHEA:18829]
Step 3 of 5: phosphoserine transaminase (EC 2.6.1.52). Genes: serC (Xmir_02238, A0A2D0JQ37)
  O-phospho-L-serine + 2-oxoglutarate = 3-phosphooxypyruvate + L-glutamate [RHEA:14329]
  4-(phosphooxy)-L-threonine + 2-oxoglutarate = (R)-3-hydroxy-2-oxo-4-phosphooxybutanoate + L-glutamate [RHEA:16573]
Step 4 of 5: 4-hydroxythreonine-4-phosphate dehydrogenase (EC 1.1.1.262). Genes: pdxA (Xmir_01723, A0A2D0JQM6)
  4-(phosphooxy)-L-threonine + NAD(+) = 3-amino-2-oxopropyl phosphate + CO2 + NADH [RHEA:32275]
Step 5 of 5: pyridoxine 5'-phosphate synthase (EC 2.6.99.2). Genes: pdxJ (Xmir_01495, A0A2D0JS75)
  3-amino-2-oxopropyl phosphate + 1-deoxy-D-xylulose 5-phosphate = pyridoxine 5'-phosphate + phosphate + 2 H2O + H(+) [RHEA:15265]
